One subsystem of AGORA2 Bacillus subtilis subsp spizizenii ATCC 6633, a genome-scale metabolic model of Bacillus subtilis subsp spizizenii ATCC 6633, version 2.01: 12 reactions and 8 genes.

1. DCMP Deaminase, EC 3.5.4.12
   dCMP + H2O + H+ <=> dUMP + Ammonium  (cytosol)
   Genes: BSU6633_RS01155
   Rhea 22927; KEGG R01663; MetaNetX MNXR97185

2. 5-Nucleotidase (dUMP), EC 3.1.3.5, 3.1.3.89
   dUMP + H2O => Deoxyuridine + phosphate  (cytosol)
   Genes: BSU6633_RS08065 or BSU6633_RS05720
   Rhea 29358; KEGG R02102; MetaNetX MNXR102028

3. NAD dependent dihydoorotic acid dehydrogenase
   (S)-dihydroorotate + NAD+ => H+ + NADH + Orotate  (cytosol)
   Genes: 703612.3.1677_10.peg or 703612.3.1678_11.peg

4. DUTP Diphosphatase, EC 3.6.1.-, 3.6.1.23, 3.6.1.9
   dUTP + H2O => dUMP + H+ + Diphosphate  (cytosol)
   Genes: BSU6633_RS12380
   Rhea 10251; KEGG R02100; MetaNetX MNXR97822

5. 5-Nucleotidase (UMP), EC 3.1.3.5
   H2O + UMP => phosphate + Uridine  (cytosol)
   Genes: BSU6633_RS05720 or BSU6633_RS08065
   Rhea 29362; KEGG R00963; MetaNetX MNXR102032

6. Pyrimidine-Nucleoside Phosphorylase (Uracil), EC 2.4.2.2, 2.4.2.3
   phosphate + Uridine <=> alpha-D-Ribose 1-phosphate + uracil  (cytosol)
   Genes: BSU6633_RS17770
   Rhea 24391; KEGG R01876; MetaNetX MNXR103377

7. pyrimidine nucleoside phosphorylase cytosine, EC 2.4.2.2
   cytosine + alpha-D-Ribose 1-phosphate <=> Cytidine + phosphate  (cytosol)
   Genes: BSU6633_RS17770
   MetaNetX MNXR4547

8. Cytidine Deaminase, EC 3.5.4.5
   Cytidine + H2O + H+ => Ammonium + Uridine  (cytosol)
   Genes: BSU6633_RS01010
   Rhea 16072; KEGG R01878; MetaNetX MNXR97039

9. 5-Nucleotidase (dCMP), EC 3.1.3.5, 3.1.3.89
   dCMP + H2O => Deoxycytidine + phosphate  (cytosol)
   Genes: BSU6633_RS05720 or BSU6633_RS08065
   Rhea 29366; KEGG R01664; MetaNetX MNXR102033

10. Deoxycytidine Deaminase, EC 3.5.4.5
   Deoxycytidine + H2O + H+ => Deoxyuridine + Ammonium  (cytosol)
   Genes: BSU6633_RS01010
   Rhea 13436; KEGG R02485; MetaNetX MNXR97207

11. 5-Nucleotidase (CMP), EC 3.1.3.5, 3.1.3.91
   CMP + H2O => Cytidine + phosphate  (cytosol)
   Genes: BSU6633_RS08065 or BSU6633_RS05720
   Rhea 29370; KEGG R00511; MetaNetX MNXR102034

12. 5-Nucleotidase (dTMP), EC 3.1.3.35, 3.1.3.5, 3.1.3.89
   dTMP + H2O => phosphate + Thymidine  (cytosol)
   Genes: BSU6633_RS08065 or BSU6633_RS05720
   Rhea 11083; KEGG R01569; MetaNetX MNXR102035

Genes: BSU6633_RS01010, BSU6633_RS01155, 703612.3.1677_10.peg, 703612.3.1678_11.peg, BSU6633_RS12380, BSU6633_RS08065, BSU6633_RS05720, BSU6633_RS17770

Subsystem: Pyrimidine catabolism